RNA polymerase in Dichelobacter nodosus VCS1703A

Genome GCF_000015345.1 (Gammaproteobacteria); 6 of 16 orthologous groups present.

- RpoA, DNA-directed RNA polymerase, alpha subunit/40 kD subunit (COG0202): DNO_RS06165 (WP_012031546.1, 320 aa)
- RpoB, DNA-directed RNA polymerase, beta subunit/140 kD subunit (COG0085): DNO_RS06320 (WP_012031577.1, 1361 aa)
- RpoC, DNA-directed RNA polymerase, beta' subunit/160 kD subunit (COG0086): DNO_RS06315 (WP_012031576.1, 1402 aa)
- RpoD, DNA-directed RNA polymerase, sigma subunit (sigma70/sigma32) (COG0568): DNO_RS04325 (WP_012031197.1, 297 aa), DNO_RS05310 (WP_012031385.1, 623 aa)
- RpoN, DNA-directed RNA polymerase specialized sigma subunit, sigma54 homolog (COG1508): DNO_RS02590 (WP_012030866.1, 469 aa)
- RpoZ, DNA-directed RNA polymerase, subunit K/omega (COG1758): DNO_RS05025 (WP_012031333.1, 77 aa)
Not found in this genome: RpoE (COG1595), RpoE (COG3343), RpoEps (COG5503), RpoF (COG1460), FliA (COG1191), RPB5 (COG2012), RPB7 (COG1095), RPB9 (COG1594), RPB11 (COG1761), RPC10 (COG1996)
